Pathway: Chloroalkane and chloroalkene degradation - Streptomyces cyaneochromogenes
KEGG pathway scya00625
Organism: Streptomyces cyaneochromogenes (Prokaryotes > Bacteria > Actinomycetota > Streptomyces)
Derived from the reference map by orthology, which does not show that the pathway is active here.
Class: Metabolism > Xenobiotics biodegradation and metabolism

[Reactions]
  Formaldehyde => Formate. Formaldehyde + NAD+ + H2O <=> Formate + NADH + H+ (R00604, EC 1.2.1.46). Catalysed by glutathione-independent formaldehyde dehydrogenase: EJ357_04405.
  Chloroacetaldehyde => Chloroacetic acid. Chloroacetaldehyde + NAD+ + H2O <=> Chloroacetic acid + NADH + H+ (R05286, EC 1.2.1.3). Catalysed by aldehyde dehydrogenase (NAD+): EJ357_09675, EJ357_13645, EJ357_25995, EJ357_29095, EJ357_38230, EJ357_45735, EJ357_46145.
  Chloroacetic acid => Glycolate. Chloroacetic acid + H2O <=> Glycolate + Hydrochloric acid (R05287, EC 3.8.1.2, 3.8.1.3). Catalysed by 2-haloacid dehalogenase: EJ357_42715, EJ357_45745, EJ357_45795; haloacetate dehalogenase: EJ357_45100.
  trans-3-Chloro-2-propene-1-ol => trans-3-Chloroallyl aldehyde. trans-3-Chloro-2-propene-1-ol + NAD+ <=> trans-3-Chloroallyl aldehyde + NADH + H+ (R05233, EC 1.1.1.1). Catalysed by S-(hydroxymethyl)glutathione dehydrogenase / alcohol dehydrogenase: EJ357_09670, EJ357_13560; alcohol dehydrogenase, propanol-preferring: EJ357_16490, EJ357_43780, EJ357_44465, EJ357_44855.
  trans-3-Chloroallyl aldehyde => trans-3-Chloroacrylic acid. trans-3-Chloroallyl aldehyde + H2O <=> trans-3-Chloroacrylic acid + 2 H+ (R05237, EC 1.2.1.3). Catalysed by aldehyde dehydrogenase (NAD+): EJ357_09675, EJ357_13645, EJ357_25995, EJ357_29095, EJ357_38230, EJ357_45735, EJ357_46145.
  cis-3-Chloro-2-propene-1-ol => cis-3-Chloroallyl aldehyde. cis-3-Chloro-2-propene-1-ol + NAD+ <=> cis-3-Chloroallyl aldehyde + NADH + H+ (R05234, EC 1.1.1.1). Catalysed by S-(hydroxymethyl)glutathione dehydrogenase / alcohol dehydrogenase: EJ357_09670, EJ357_13560; alcohol dehydrogenase, propanol-preferring: EJ357_16490, EJ357_43780, EJ357_44465, EJ357_44855.
  cis-3-Chloroallyl aldehyde => cis-3-Chloroacrylic acid. cis-3-Chloroallyl aldehyde + H2O <=> cis-3-Chloroacrylic acid + 2 H+ (R05238, EC 1.2.1.3). Catalysed by aldehyde dehydrogenase (NAD+): EJ357_09675, EJ357_13645, EJ357_25995, EJ357_29095, EJ357_38230, EJ357_45735, EJ357_46145.

[Compounds on the reference map, across all species]
CO2; Acetyl-CoA; Glyoxylate; Formate; Formaldehyde; Acetaldehyde; Glycolate; Oxalate; 3-Oxopropanoate; CO; Ethylene glycol; Acetylene; Dichloromethane; Ethylene; Ethylene oxide; trans-1,3-Dichloropropene; cis-1,3-Dichloropropene; trans-3-Chloro-2-propene-1-ol; cis-3-Chloro-2-propene-1-ol; trans-3-Chloroallyl aldehyde; trans-3-Chloroacrylic acid; cis-3-Chloroacrylic acid; 1,2-Dichloroethane; 2-Chloroethanol; Chloroacetaldehyde; Chloroacetic acid; Tetrachloroethene; Trichloroethene; trans-1,2-Dichloroethene; cis-1,2-Dichloroethene; Vinyl chloride; Trichloroethanol; TCE epoxide; Dichloroacetate; Trichloroacetate; Chloral; cis-3-Chloroallyl aldehyde; 1,1,1-Trichloroethane; 1,1-Dichloroethane; Chloroethane; Chloroethylene oxide; 2-Hydroxyethyl-CoM; 2-Chloro-2-hydroxyethyl-CoM

[Related pathways]
  Pyruvate metabolism; Glyoxylate and dicarboxylate metabolism; Methane metabolism
